Reactions with no subsystem in Monoglobus pectinilyticus (metagenomic species pangenome msp_0735) (part 2 of 3)
Subsystem of Gut microbiome atlas model msp_0735, a genome-scale metabolic model of Monoglobus pectinilyticus (metagenomic species pangenome msp_0735). It holds 476 reactions.

- fa11coa + 1-isoheptadecanoyl-sn-glycerol 3-phosphate -> CoA + 1,2-diisoheptadecanoyl-sn-glycerol 3-phosphate in the cytosol. isoheptadecanoyl-1-acylglycerol-3-phosphate O-acyltransferase (EC 2.3.1.51), no gene assigned.
- Glycerol-3-phosphate + fa12coa -> CoA + 1-anteisoheptadecanoyl-sn-glycerol 3-phosphate in the cytosol. anteisoheptadecanoyl-glycerol-3-phosphate O-acyltransferase (EC 2.3.1.15), no gene assigned.
- fa12coa + 1-anteisoheptadecanoyl-sn-glycerol 3-phosphate -> CoA + 1,2-dianteisoheptadecanoyl-sn-glycerol 3-phosphate in the cytosol. anteisoheptadecanoyl-1-acylglycerol-3-phosphate O-acyltransferase (EC 2.3.1.51), no gene assigned.
- Glycerol-3-phosphate + fa1coa -> CoA + 1-isotetradecanoyl-sn-glycerol 3-phosphate in the cytosol. isotetradecanoyl-glycerol-3-phosphate O-acyltransferase (EC 2.3.1.15), no gene assigned.
- fa1coa + 1-isotetradecanoyl-sn-glycerol 3-phosphate -> CoA + 1,2-diisotetradecanoyl-sn-glycerol 3-phosphate in the cytosol. isotetradecanoyl-1-acylglycerol-3-phosphate O-acyltransferase (EC 2.3.1.51), no gene assigned.
- Glycerol-3-phosphate + fa3coa -> CoA + 1-isopentadecanoyl-sn-glycerol 3-phosphate in the cytosol. isopentadecanoyl-glycerol-3-phosphate O-acyltransferase (EC 2.3.1.15), no gene assigned.
- fa3coa + 1-isopentadecanoyl-sn-glycerol 3-phosphate -> CoA + 1,2-diisopentadecanoyl-sn-glycerol 3-phosphate in the cytosol. isopentadecanoyl-1-acylglycerol-3-phosphate O-acyltransferase (EC 2.3.1.51), no gene assigned.
- Glycerol-3-phosphate + fa4coa -> CoA + 1-anteisopentadecanoyl-sn-glycerol 3-phosphate in the cytosol. anteisopentadecanoyl-glycerol-3-phosphate O-acyltransferase (EC 2.3.1.15), no gene assigned.
- fa4coa + 1-anteisopentadecanoyl-sn-glycerol 3-phosphate -> CoA + 1,2-dianteisopentadecanoyl-sn-glycerol 3-phosphate in the cytosol. anteisopentadecanoyl-1-acylglycerol-3-phosphate O-acyltransferase (EC 2.3.1.51), no gene assigned.
- Glycerol-3-phosphate + fa6coa -> CoA + 1-isohexadecanoyl-sn-glycerol 3-phosphate in the cytosol. isohexadecanoyl-glycerol-3-phosphate O-acyltransferase (EC 2.3.1.15), no gene assigned.
- fa6coa + 1-isohexadecanoyl-sn-glycerol 3-phosphate -> CoA + 1,2-diisohexadecanoyl-sn-glycerol 3-phosphate in the cytosol. isohexadecanoyl-1-acylglycerol-3-phosphate O-acyltransferase (EC 2.3.1.51), no gene assigned.
- ATP + CoA + H+ + ocdca -> PPi + AMP + strcoa in the cytosol. fatty-acid-CoA ligase (octadecanoate transport via vectoral Co-A coupling) (EC 6.2.1.3), no gene assigned.
- strcoa + 1-octadecanoyl-sn-glycerol 3-phosphate -> CoA + 1,2-dioctadecanoyl-sn-glycerol 3-phosphate in the cytosol. stearoyl-1-acylglycerol-3-phosphate O-acyltransferase (EC 2.3.1.51), no gene assigned.
- ATP + CoA + H+ + hexadecenoate -> PPi + AMP + Hexadecenoyl-CoA in the cytosol. fatty-acid-CoA ligase (hexadecenoate transport via vectoral Co-A coupling) (EC 6.2.1.3), no gene assigned.
- ATP + CoA + H+ + octadecenoate -> PPi + AMP + Octadecenoyl-CoA in the cytosol. fatty-acid-CoA ligase (octadecenoate transport via vectoral Co-A coupling) (EC 6.2.1.3), no gene assigned.
- H2O + 1-tetradec-7-enoyl-sn-glycerol 3-phosphate -> H+ + Glycerol-3-phosphate + tetradecenoate in the cytosol. Lysophospholipase L1 (2-acylglycerophosphotidate, n-C14:1) (periplasm) (EC 3.1.1.5), no gene assigned.
- ATP + CoA + H+ + tetradecenoate -> PPi + AMP + Tetradecenoyl-CoA in the cytosol. fatty-acid-CoA ligase (tetradecenoate transport via vectoral Co-A coupling) (EC 6.2.1.3), no gene assigned.
- Dodecanoyl-ACP + 1-dodecanoyl-sn-glycerol 3-phosphate -> ACP + 1,2-didodecanoyl-sn-glycerol 3-phosphate in the cytosol. 1-tetradecanoyl-sn-glycerol 3-phosphate O-acyltransferase (n-C12:0) (EC 2.3.1.51), no gene assigned.
- H2O + 1-dodecanoyl-sn-glycerol 3-phosphate -> H+ + Glycerol-3-phosphate + ddca in the cytosol. Lysophospholipase L1 (2-acylglycerophosphotidate, n-C12:0) (periplasm) (EC 3.1.1.5), no gene assigned.
- ATP + CoA + H+ + ddca -> PPi + AMP + Lauroyl-CoA in the cytosol. fatty-acid-CoA ligase (dodecanoate transport via vectoral Co-A coupling) (EC 6.2.1.3), no gene assigned.
- H2O + Glycerone-phosphate -> Phosphate + H+ + Glycerone in the cytosol. Glycerone phosphate phosphohydrolase (alkaline optimum) (EC 3.1.3.1), no gene assigned.
- 2 S + Dethiobiotin -> BIOT + H2S in the cytosol. Dethiobiotin:sulfur sulfurtransferase (EC 2.8.1.6), no gene assigned.
- ATP + H+ + BIOT + Apo-[acetyl-CoA carboxylase] -> PPi + AMP + Holo-[acetyl-CoA carboxylase] in the cytosol. Biotin:apo-[acetyl-CoA:carbondioxide ligase (ADP-forming)] ligase (EC 6.3.4.15), no gene assigned.
- 2 S-Adenosyl-L-methionine + 2 H2S + Protein N6-(octanoyl)lysine -> 2 L-Methionine + 2 5'-Deoxyadenosine + Protein N6-(lipoyl)lysine in the cytosol. protein N6-(octanoyl)lysine:sulfur sulfurtransferase (EC 2.8.1.8), no gene assigned.
- S-Adenosyl-L-methionine + Dihydroflavodoxin + [Formate C-acetyltransferase]-glycine <-> L-Methionine + 5'-Deoxyadenosine + Flavodoxin semiquinone + [Formate C-acetyltransferase]-glycin-2-yl radical in the cytosol. Formate acetyltransferase-glycine (EC 1.97.1.4), no gene assigned.
- H2O + L-Methionine + trdox <-> trdrd + L-Methionine (S)-S-oxide in the cytosol. L-methionine:thioredoxin-disulfide S-oxidoreductase (EC 1.8.4.11, 1.8.4.13), no gene assigned.
- APS + trdrd -> AMP + Sulfite + trdox in the cytosol. APSPTi (EC 1.8.4.10), no gene assigned.
- H2O + trdox + Peptide-L-methionine <-> trdrd + Peptide-L-methionine (S)-S-oxide in the cytosol. peptide-L-methionine:thioredoxin-disulfide S-oxidoreductase (EC 1.8.4.11), no gene assigned.
- H2S2O3 + O-Acetyl-L-serine + trdrd -> Acetate + Sulfite + L-Cysteine + trdox in the cytosol. cysteine synthase (Thiosulfate) (EC 4.2.99.8, 2.5.1.47, 2.5.1.49), no gene assigned.
- H2O + trdox + Peptide-L-methionine <-> trdrd + Peptide-L-methionine (R)-S-oxide in the cytosol. peptide-methionine:thioredoxin-disulfide S-oxidoreductase (EC 1.8.4.12), no gene assigned.
- Ribonucleoside triphosphate + trdrd -> H2O + 2'-Deoxyribonucleoside triphosphate + trdox in the cytosol. 2'-Deoxyribonucleoside triphosphate:oxydized-thioredoxin (EC 1.17.4.2), no gene assigned.
- H2O + L-Methionine + trdox <-> trdrd + L-Methionine (R)-S-oxide in the cytosol. L-methionine:thioredoxin-disulfide S-oxidoreductase [L-methionine (EC 1.8.4.14), no gene assigned.
- H2O + sn-glycero-3-Phospho-1-inositol -> Glycerol-3-phosphate + L-Inositol in the cytosol. sn-Glycero-3-phospho-1-inositol glycerophosphohydrolase (EC 3.1.4.44, 3.1.4.46), no gene assigned.
- H2O + Arylsulfate -> Sulfate + H+ + Phenol in the cytosol. Phenol sulfate sulfohydrolase (EC 3.1.6.1), no gene assigned.
- H2O + S-Ribosylhomocysteine -> D-Ribose + Homocysteine in the cytosol. S-(5-deoxy-D-ribos-5-yl)-L-homocysteine homocysteine-lyase (EC 4.4.1.21), no gene assigned.
- H2O + Nebularine <-> D-Ribose + Purine in the cytosol. N-D-ribosylpurine ribohydrolase (EC 3.2.2.1), no gene assigned.
- Phosphate + H+ + Nebularine <-> Purine + Ribose 1-phosphate in the cytosol. Purine nucleoside:orthophosphate ribosyltransferase (EC 2.4.2.1), no gene assigned.
- Phosphate + N-D-Ribosylpyrimidine <-> Pyrimidine + Ribose 1-phosphate in the cytosol. Pyrimidine-nucleoside:orthophosphate alpha-D-ribosyltransferase (EC 2.4.2.2), no gene assigned.
- Citrate <-> Isocitrate in the cytosol. citrate hydro-lyase (EC 4.2.1.3), no gene assigned.
- H2O + Lactose-6-phosphate -> Phosphate + H+ + LACT in the cytosol. Lactose 6-phosphate galactohydrolase (EC 3.2.1.23), no gene assigned.
- H2O + LACT -> D-Glucose + Galactose in the cytosol. Lactose galactohydrolase (EC 3.2.1.108, 3.2.1.23), no gene assigned.
- H2O + N-Acetyl-O-acetylneuraminate -> Acetate + H+ + Neu5Ac in the cytosol. N-Acyl-O-acetylneuraminate O-acetylesterase (EC 3.1.1.53), no gene assigned.
- NADH + H+ + 3-Oxo-2-methylpropanoate -> NAD + 3-Hydroxyisobutyrate in the cytosol. 3-Hydroxy-2-methylpropanoate:NAD+ oxidoreductase (EC 1.1.1.31, 1.1.1.35), no gene assigned.
- H2O + Pyrimidine 5'-nucleotide -> 3 H+ + ribose-5-phosphate + Pyrimidine in the cytosol. Pyrimidine-5'-nucleotide phosphoribo(deoxyribo)hydrolase (EC 3.2.2.10), no gene assigned.
- H2O + N-D-Ribosylpyrimidine -> H+ + D-Ribose + Pyrimidine in the cytosol. N-D-Ribosylpyrimidine ribohydrolase (EC 3.2.2.8), no gene assigned.
- NADPH + H+ + 5-Dehydroshikimate -> NADP + Shikimate in the cytosol. Shikimate:NADP+ 5-oxidoreductase (EC 1.1.1.25), no gene assigned.
- H2O + L-Arabinono-1,5-lactone -> H+ + L-Arabinonate in the cytosol. L-Arabinono-1,5-lactone lactonohydrolase (EC 3.1.1.17), no gene assigned.
- 3 O2 + 2 3-Hydroxyanthranilate -> 3 H2O2 + Cinnavalininate in the cytosol. Hydorogen-peroxide:hydrogen-peroxide oxidoreductase (EC 1.11.1.6), no gene assigned.
- H2O + D-O-Phosphoserine -> Phosphate + H+ + D-Serine in the cytosol. D-O-Phosphoserine phosphohydrolase (EC 3.1.3.3), no gene assigned.
- H2O + NAD + 2-Propyn-1-al -> NADH + 2 H+ + Propynoate in the cytosol. 2-Propyn-1-al:NAD+ oxidoreductase (EC 1.2.1.3), no gene assigned.
- dTDPglucose <-> dTDP-galactose in the cytosol. dTDPglucose 4-epimerase (EC 5.1.3.2), no gene assigned.
- 2-Oxo-3-hydroxyisovalerate -> ALCTT in the cytosol. 2-Acetolactate methylmutase (EC 5.4.99.3, 1.1.1.86), no gene assigned.
- H2O + 3'-Ribonucleotide -> Phosphate + H+ + Ribonucleoside in the cytosol. 3'-Ribonucleotide phosphohydrolase (EC 3.1.3.6), no gene assigned.
- H2O + 2',3'-Cyclic nucleotide -> Nucleoside 3'-phosphate in the cytosol. Nucleoside-2',3'-cyclic-phosphate 3'-nucleotidohydrolase (EC 3.1.4.16), no gene assigned.
- H2O + Galactosylglycerol -> Glycerol + Galactose in the cytosol. Galactosylglycerol galactohydrolase (EC 3.2.1.23), no gene assigned.
- H2O + Digalactosylceramide -> Galactose + Cerebroside in the cytosol. Digalactosylceramide galactohydrolase (EC 3.2.1.22), no gene assigned.
- Succinylbenzoyl-CoA -> CoA + 1-4-Dihydroxy-2-naphthoate in the cytosol. O-Succinylbenzoyl-CoA 1,4-dihydroxy-2-naphthoate-lyase (EC 4.1.3.36), no gene assigned.
- H2O + Globoside -> N-Acetyl-D-chondrosamine + Trihexosylceramide in the cytosol. Trihexosylceramide N-acetylhexosaminohydrolase (EC 3.2.1.52), no gene assigned.
- 3-Phospho-D-erythronate <-> H2O + Phosphoenol-4-deoxy-3-tetrulosonate in the cytosol. 3-Phospho-D-erythronate hydro-lyase (EC 4.2.1.11), no gene assigned.
- NADP + Phosphate + L-Glutamate1-semialdehyde <-> NADPH + L-Glutamyl 1-phosphate in the cytosol. (S)-4-Amino-5-oxopentanoate:NADP+ 5-oxidoreductase (EC 1.2.1.41), no gene assigned.
- NADH + H+ + Androstanolone -> NAD + Androstan-3alpha,17beta-diol in the cytosol. Androstan-3alpha,17beta-diol:NAD+ oxidoreductase (EC 1.1.1.53), no gene assigned.
- H2O + 1-Alkenylglycerophosphocholine -> H+ + Glycerophosphocholine + Alkenate in the cytosol. 1-(1-Alkenyl)-sn-glycero-3-phosphocholine acylhydrolase (EC 3.1.1.5), no gene assigned.
- UDP-galactose + N-Acetyllactosamine <-> UDP + alpha-D-Galactosyl-1,3-beta-D-galactosyl-1,4-N-acetyl-D-glucosamine in the cytosol. UDPgalactose:beta-D-galactosyl-1,4-N-acetyl-D-glucosamine (EC 2.4.1.87), no gene assigned.
- UDP-galactose + beta-D-Galactosyl-beta-1,4-N-acetyl-D-glucosaminylglycopeptide <-> UDP + alpha-D-Galactosyl-1,3-D-galactosylbeta-1,4-N-acetyglucosaminyl- glycopeptide in the cytosol. UDPgalactose:beta-D-galactosyl-beta-1,4-N-acetyl-D-glucosaminyl- (EC 2.4.1.87), no gene assigned.
- H2O + ATP + Selenomethionine <-> Phosphate + PPi + Se-Adenosylselenomethionine in the cytosol. ATP:L-methione S-adenosyltransferase (EC 2.5.1.6), no gene assigned.
- NADPH + H+ + GDP-4-oxo-L-rhamnose -> NADP + GDP-L-rhamnose in the cytosol. dTDP-6-deoxy-L-mannose:NADP+ 4-oxidoreductase (EC 1.1.1.133), no gene assigned.
- NAD + 5beta-Cholestane-3alpha,7alpha,26-triol <-> NADH + H+ + 3alpha,7alpha-Dihydroxy-5beta-cholestan-26-al in the cytosol. rxn03282 (EC 1.1.1.1), no gene assigned.
- H2O + NAD + 3alpha,7alpha-Dihydroxy-5beta-cholestan-26-al -> NADH + 2 H+ + 3alpha,7alpha-Dihydroxy-5beta-cholestanate in the cytosol. 3alpha,7alpha-Dihydroxy-5beta-cholestan-26-al:NAD+ oxidoreductase (EC 1.2.1.3), no gene assigned.
- H2O + Selenocystathionine <-> NH3 + 2-Oxobutyrate + Selenocysteine in the cytosol. Selenocystathionine Lysteine-lyase (deaminating) (EC 4.4.1.1), no gene assigned.
- H2O + Se-Adenosylselenohomocysteine <-> Adenosine + Selenohomocysteine in the cytosol. Se-Adenosylselenohomocysteine hydrolase (EC 3.3.1.1), no gene assigned.
- 2 H2O + 4 H+ + Bilirubin-bisglucuronoside -> 2 Glucuronate + D-Urobilinogen in the cytosol. Bilirubin beta-diglucuronide glucuronosohydrolase (EC 3.2.1.31), no gene assigned.
- 2 H2O + 6 H+ + Bilirubin-bisglucuronoside + Donor <-> 2 Glucuronate + D-Urobilinogen + Oxidized donor in the cytosol. Bilirubin beta-diglucuronide glucuronosohydrolase (EC 1.-.-.-, 3.2.1.31), no gene assigned.
- ATP + NH3 + Undecaprenyl-diphospho-N-acetylmuramoyl--N-acetylglucosamine-L-ala-D-glu-meso-2-6-diaminopimeloyl-D-ala-D-ala -> ADP + Phosphate + H+ + Undecaprenyl-diphospho-N-acetylmuramoyl-(N-acetylglucosamine)-L-alanyl-D-glutaminyl-meso-2,6-diaminopimeloyl-D-alanyl-D-alanine in the cytosol. Undecaprenyl-diphospho-N-acetylmuramoyl-(N-acetylglucosamine)- (EC 6.3.1.2), no gene assigned.
- H2O + GA1 -> Galactose + GA2 in the cytosol. Gal-beta1->3GalNAc-beta1->4Gal-beta1->4Glc-beta1->1'Cer (EC 3.2.1.23), no gene assigned.
- H2O + GA2 -> N-Acetyl-D-chondrosamine + LacCer in the cytosol. beta-D-Galactosyl-1,4-beta-D-glucosylceramide (EC 3.2.1.52), no gene assigned.
- H2O + GQ1 -> Neu5Ac + GT1b in the cytosol. Acylneuraminyl hydrolase (EC 3.2.1.18), no gene assigned.
- H2O + GT1b -> Neu5Ac + GD1b in the cytosol. rxn03467 (EC 3.2.1.18), no gene assigned.
- trans-3-Chloro-2-propene-1-ol -> 2 H+ + 3-Chloroallyl aldehyde in the cytosol. rxn03548 (EC 1.1.1.1), no gene assigned.
- H2O + 3-Chloroallyl aldehyde -> 3 H+ + cis-3-Chloroacrylic acid in the cytosol. ADPglucose:sn-glycerol-3-phosphate 2-beta-D-glucosyltransferase (EC 1.2.1.3), no gene assigned.
- cis-3-Chloro-2-propene-1-ol -> 2 H+ + 3-Chloroallyl aldehyde in the cytosol. rxn03549 (EC 1.1.1.1), no gene assigned.
- Isopentenyldiphosphate + all-trans-Hexaprenyl diphosphate -> PPi + all-trans-Heptaprenyl diphosphate in the cytosol. trans-hexaprenyltranstransferase (EC 2.5.1.30), no gene assigned.
- NADH + 2 O2 + 2 NO -> NAD + H+ + 2 Nitrate in the cytosol. nitric oxide, NAD(P)H2:oxygen oxidoreductase (EC 1.14.12.17), no gene assigned.
- NADPH + 2 O2 + 2 NO -> NADP + H+ + 2 Nitrate in the cytosol. nitric oxide, NADPH2:oxygen oxidoreductase (EC 1.14.12.17), no gene assigned.
- S-Adenosyl-L-methionine + trans-Aconitate -> S-Adenosyl-homocysteine + (E)-3-(Methoxycarbonyl)pent-2-enedioate in the cytosol. S-adenosyl-L-methionine:(E)-prop-1-ene-1,2,3-tricarboxylate (EC 2.1.1.144), no gene assigned.
- NADPH + H+ + CoA-disulfide -> NADP + 2 CoA in the cytosol. CoA:NADP+ oxidoreductase (EC 1.8.1.14), no gene assigned.
- Isopentenyldiphosphate + all trans Decaprenyl diphosphate -> PPi + Bactoprenyl diphosphate in the cytosol. di-trans,poly-cis-decaprenyl-diphosphate:isopentenyl-diphosphate (EC 2.5.1.31), no gene assigned.
- Undecaprenyl-diphospho-N-acetylmuramoyl--N-acetylglucosamine-L-ala-D-glu-meso-2-6-diaminopimeloyl-D-ala-D-ala + two linked disacharide pentapeptide murein units (uncrosslinked, middle of chain) <-> Bactoprenyl diphosphate + three linked disacharide pentapeptide murein units (uncrosslinked, middle of chain) in the cytosol. murein polymerizing transglycosylase 2 (three linked units), no gene assigned.
- three linked disacharide pentapeptide murein units (uncrosslinked, middle of chain) <-> 2 D-Alanine + three disacharide linked murein units (pentapeptide crosslinked tetrapeptide (A2pm->D-ala) tetrapeptide corsslinked tetrapeptide (A2pm->D-ala)) (middle of chain) in the cytosol. murein crosslinking transpeptidase 1A:(A2pm->D-ala) (periplasm), no gene assigned.
- H2O + two disacharide linked murein units, pentapeptide crosslinked tetrapeptide (A2pm->D-ala) (middle of chain) <-> D-Alanine + two disacharide linked murein units, tetrapeptide corsslinked tetrapeptide (A2pm->D-ala) (middle of chain) in the cytosol. murein D,D-carboxypeptidase (murein5px4p) (periplasm) (EC 3.4.16.4), no gene assigned.
- H2O + three disacharide linked murein units (pentapeptide crosslinked tetrapeptide (A2pm->D-ala) tetrapeptide corsslinked tetrapeptide (A2pm->D-ala)) (middle of chain) <-> D-Alanine + three disacharide linked murein units (tetrapeptide crosslinked tetrapeptide (A2pm->D-ala) & tetrapeptide corsslinked tetrapeptide (A2pm->D-ala)) (middle of chain) in the cytosol. murein D,D-carboxypeptidase (murein5px4px4p) (periplasm) (EC 3.4.16.4), no gene assigned.
- H2O + two linked disacharide pentapeptide murein units (uncrosslinked, middle of chain) <-> D-Alanine + two linked disacharide pentapeptide and tetrapeptide murein units (uncrosslinked, middle of chain) in the cytosol. murein D,D-carboxypeptidase (murein5p5p) (periplasm) (EC 3.4.16.4), no gene assigned.
- H2O + two linked disacharide pentapeptide and tetrapeptide murein units (uncrosslinked, middle of chain) <-> D-Alanine + two linked disacharide tetrapeptide murein units (uncrosslinked, middle of chain) in the cytosol. murein D,D-carboxypeptidase (murein5p4p) (periplasm) (EC 3.4.16.4), no gene assigned.
- H2O + two linked disacharide pentapeptide and tripeptide murein units (uncrosslinked, middle of chain) <-> D-Alanine + two linked disacharide tetrapeptide and tripeptide murein units (uncrosslinked, middle of chain) in the cytosol. murein D,D-carboxypeptidase (murein5p3p) (periplasm) (EC 3.4.16.4), no gene assigned.
- H2O + two linked disacharide tetrapeptide murein units (uncrosslinked, middle of chain) <-> D-Alanine + two linked disacharide tetrapeptide and tripeptide murein units (uncrosslinked, middle of chain) in the cytosol. murein L,D-carboxypeptidase (murein4p4p) (periplasm) (EC 3.4.17.13), no gene assigned.
- H2O + two linked disacharide tetrapeptide and tripeptide murein units (uncrosslinked, middle of chain) <-> D-Alanine + two linked disacharide tripeptide murein units (uncrosslinked, middle of chain) in the cytosol. murein L,D-carboxypeptidase (murein4p3p) (periplasm) (EC 3.4.17.13), no gene assigned.
- 45 ATP + 45 D-Alanine + Prenol-45n teichoic acid -> 45 PPi + 45 AMP + Prenol-45n teichoic acid-alanine substituted in the cytosol. D-alanine-poly(phosphoribitol) ligase (EC 6.1.1.13), no gene assigned.
- Prenol-45n teichoic acid-alanine substituted + Peptidoglycan polymer (n-1 subunits) -> Undecaprenylphosphate + glycerol teichoic acid (n=45), linked, D-ala substituted in the cytosol. Teichoic acid (D-alanine substituted) export (EC 3.6.3.40), no gene assigned.
- H2O + two disacharide linked murein units, pentapeptide crosslinked tetrapeptide (A2pm->D-ala) (middle of chain) <-> two linked disacharide pentapeptide and tetrapeptide murein units (uncrosslinked, middle of chain) in the cytosol. murein D,D-endopeptidase (murein5px4p) (periplasm), no gene assigned.
- H2O + 5'-Ribonucleotide -> Phosphate + H+ + Ribonucleoside in the cytosol. 5'-ribonucleotide phosphohydrolase (EC 3.1.3.5), no gene assigned.
- ATP + CoA + H+ + fa1 -> PPi + AMP + fa1coa in the cytosol. FACOAL140(ISO) (EC 6.2.1.3), no gene assigned.
- ATP + CoA + H+ + fa4 -> PPi + AMP + fa4coa in the cytosol. FACOAL150(anteiso) (EC 6.2.1.3), no gene assigned.
- ATP + CoA + H+ + fa3 -> PPi + AMP + fa3coa in the cytosol. FACOAL150(ISO) (EC 6.2.1.3), no gene assigned.
- ATP + CoA + H+ + fa6 -> PPi + AMP + fa6coa in the cytosol. FACOAL160(ISO) (EC 6.2.1.3), no gene assigned.
- ATP + CoA + H+ + fa12 -> PPi + AMP + fa12coa in the cytosol. FACOAL170(anteiso) (EC 6.2.1.3), no gene assigned.
- ATP + CoA + H+ + fa11 -> PPi + AMP + fa11coa in the cytosol. FACOAL170(ISO) (EC 6.2.1.3), no gene assigned.
- H2O2 + 2 Cl- + 2 RH <-> 2 H2O + 2 RCl in the cytosol. Chloride:hydrogen-peroxide oxidoreductase (EC 1.11.1.10), no gene assigned.
- H2O2 + Cl- + RH <-> 2 H2O + RCl in the cytosol. chloride:hydrogen-peroxide oxidoreductase (EC 1.11.1.10), no gene assigned.
- H2O + Acyl-CoA -> CoA + Carboxylic acid + H+ in the cytosol. Acyl-CoA hydrolase (EC 3.1.2.18, 3.1.2.19, 3.1.2.20), no gene assigned.
- H2O + NAD + RCHO -> NADH + Carboxylic acid + 2 H+ in the cytosol. Aldehyde:NAD+ oxidoreductase (EC 1.2.1.3), no gene assigned.
- H2O + 3-Acylpyruvate -> Pyruvate + Carboxylic acid + H+ in the cytosol. 3-Acylpyruvate acylhydrolase (EC 3.7.1.5), no gene assigned.
- NADH + H+ + Ketone -> NAD + Secondary alcohol in the cytosol. Secondary_alcohol:NAD+ oxidoreductase (EC 1.1.1.1), no gene assigned.
- NADPH + H+ + RCHO -> NADP + 1-Alcohol in the cytosol. primary_alcohol:NADP+ oxidoreductase (EC 1.1.1.2, 1.1.1.71), no gene assigned.
- H2O + Phosphate monoester -> Phosphate + Alcohol + H+ in the cytosol. Orthophosphoric-monoester phosphohydrolase (alkaline optimum) (EC 3.1.3.1, 3.1.3.2), no gene assigned.
- 2 S-Adenosyl-L-methionine + S + Dethiobiotin -> 2 L-Methionine + BIOT + 2 5'-Deoxyadenosine in the cytosol. Dethiobiotin:sulfur sulfurtransferase (EC 2.8.1.6), no gene assigned.
- 2 NADH + H+ + L-Histidine -> H2O + 2 NAD + L-Histidinal in the cytosol. L-Histidinal:NAD+ oxidoreductase (EC 1.1.1.23), no gene assigned.
- 2 H2O + Lecithin -> 2 Carboxylic acid + 2 H+ + Glycerophosphocholine in the cytosol. 2-Lysophosphatidylcholine acylhydrolase (EC 3.1.1.5), no gene assigned.
- O2 + (S)-2-Hydroxyacid -> H2O2 + 2-Oxo acid in the cytosol. (S)-2-Hydroxy-acid:oxygen 2-oxidoreductase (EC 1.1.3.15), no gene assigned.
- NADH + NH3 + 2-Oxo acid -> H2O + NAD + alpha-Amino acid in the cytosol. rxn05778 (EC 1.4.1.1, 1.4.1.2, 1.4.1.3, 1.4.1.4, 1.4.1.5, 1.4.1.7, 1.4.1.8, 1.4.1.9, 1.4.1.10, 1.4.1.12, 1.4.1.15, 1.4.1.19, 1.4.1.20), no gene assigned.
- NADPH + NH3 + 2-Oxo acid -> H2O + NADP + alpha-Amino acid in the cytosol. rxn05779 (EC 1.4.1.1, 1.4.1.2, 1.4.1.3, 1.4.1.4, 1.4.1.5, 1.4.1.7, 1.4.1.8, 1.4.1.9, 1.4.1.10, 1.4.1.12, 1.4.1.15, 1.4.1.19, 1.4.1.20), no gene assigned.
- NADH + H+ + trans-2,3-Dehydroacyl-[acyl-carrier protein] -> NAD + Acyl-[acyl-carrier protein] in the cytosol. acyl-[acyl-carrier-protein]:NAD+ oxidoreductase (EC 1.3.1.9), no gene assigned.
- NADH + H+ + Q -> NAD + QH2 in the cytosol. NADH:ubiquinone oxidoreductase (EC 1.6.5.3), no gene assigned.
- H2O + Protein glutamine -> NH3 + Protein glutamate in the cytosol. Protein glutamine amidohydrolase (EC 3.5.1.44), no gene assigned.
- ADP + H+ + Protein N-pros-phosphohistidine -> ATP + Protein histidine in the cytosol. ATP:protein-L-histidine N(pi)-phosphotransferase (EC 2.7.13.1), no gene assigned.
- ATP + N-Acyl-D-mannosamine -> ADP + N-Acyl-D-mannosamine 6-phosphate in the cytosol. ATP:N-acyl-D-mannosamine 6-phosphotransferase (EC 2.7.1.60), no gene assigned.
- UDP-N-acetylglucosamine + 1-Phosphatidyl-myo-inositol <-> UDP + N-Acetyl-D-glucosaminylphosphatidylinositol in the cytosol. UDP-N-acetyl-D-glucosamine:phosphatidylinositol (EC 2.4.1.198), no gene assigned.
- 2 O2 + 2 3-Hydroxyanthranilate -> 2 H2O2 + 2 H+ + Cinnavalininate in the cytosol. Hydorogen-peroxide:hydrogen-peroxide oxidoreductase (EC 1.11.1.6), no gene assigned.
- UDP-galactose + beta-D-Galactosyl-1,4-N-acetyl-D-glucosaminyl-R <-> UDP + alpha-D-Galactosyl-1,3-beta-D-galactosyl-1,4-N-acetyl-D- glucosaminyl-R in the cytosol. UDPgalactose:beta-D-galactosyl-1,4-N-acetyl-D-glucosaminide (EC 2.4.1.87), no gene assigned.
- S-Adenosyl-L-methionine + DNA adenine -> S-Adenosyl-homocysteine + H+ + DNA 6-methylaminopurine in the cytosol. rxn06285 (EC 2.1.1.72), no gene assigned.
- S-Adenosyl-L-methionine + DNA cytosine -> S-Adenosyl-homocysteine + H+ + DNA N4-methylcytosine in the cytosol. S-Adenosyl-L-methionine:DNA-cytosine N-methyltransferase (EC 2.1.1.113), no gene assigned.
- tRNA uridine -> tRNA pseudouridine in the cytosol. tRNA-uridine uracilmutase (EC 5.4.99.12), no gene assigned.
- H2O + alpha-L-Fucoside -> Alcohol + L-Fucose in the cytosol. alpha-L-fucoside fucohydrolase (EC 3.2.1.51), no gene assigned.
- S-Adenosyl-L-methionine + Phospholipid olefinic fatty acid -> S-Adenosyl-homocysteine + H+ + Phospholipid cyclopropane fatty acid in the cytosol. S-Adenosyl-L-methionine:unsaturated-phospholipid methyltransferase (EC 2.1.1.79), no gene assigned.
- H2O + GM3 -> Neu5Ac + LacCer in the cytosol. rxn06394 (EC 3.2.1.18), no gene assigned.
- Base Q + tRNA guanine -> H+ + Guanine + tRNA queuine in the cytosol. tRNA-guanine:queuine tRNA-ribosyltransferase (EC 2.4.2.29), no gene assigned.
- H2O + Monoamide of a dicarboxylic acid -> NH3 + Dicarboxylate in the cytosol. Monoamide of a dicarboxylic acid amidohydrolase (EC 3.5.1.3), no gene assigned.
- H2O + (S)-2-Haloacid <-> 2 H+ + Halide + (R)-2-Hydroxyacid in the cytosol. (S)-2-haloacid halidohydrolase (EC 3.8.1.2, 3.8.1.10), no gene assigned.
- H2O + Monocarboxylic acid amide -> NH3 + Carboxylic acid in the cytosol. Monocarboxylic acid amide amidohydrolase (EC 3.5.1.4), no gene assigned.
- UDP-glucose + (Glycerophosphate)n <-> UDP + alpha-D-Glucosylpoly(glycerol phosphate) in the cytosol. UDPglucose:poly(glycerol-phosphate) alpha-D-glucosyltransferase (EC 2.4.1.52), no gene assigned.
- H2O + S-(2-Hydroxyacyl)glutathione -> GSH + 2-Hydroxy carboxylate in the cytosol. S-(2-Hydroxyacyl)glutathione hydrolase (EC 3.1.2.6), no gene assigned.
- 2 GSH + 2 H+ + Arsenate <-> H2O + Oxidized glutathione + Arsenite in the cytosol. arsenate reductase (EC 1.20.4.1), no gene assigned.
- NADH + H+ + Oxidized glutathione -> NAD + 2 GSH in the cytosol. glutathione:NAD+ oxidoreductase (EC 1.8.1.7), no gene assigned.
- H2O + N-Substituted aminoacyl-tRNA -> H+ + tRNA + N-Substituted amino acid in the cytosol. Aminoacyl-tRNA aminoacylhydrolase (EC 3.1.1.29), no gene assigned.
- H2O + DGDG -> Galactose + MGDG in the cytosol. Digalactosyl-diacylglycerol galactohydrolase (EC 3.2.1.22), no gene assigned.
- Lecithin + Retinol-(cellular-retinol-binding-protein) <-> 3-Lysolecithin + Retinyl-ester-(cellular-retinol-binding-protein) in the cytosol. Phosphatidylcholine:retinol-(cellular-retinol-binding-protein) (EC 2.3.1.135), no gene assigned.
- H2O + 3-Lysolecithin -> Carboxylic acid + H+ + Glycerophosphocholine in the cytosol. 2-Acyl-sn-glycero-3-phosphocholine acylhydrolase (EC 3.1.1.5), no gene assigned.
- H2O + GD1a -> Neu5Ac + GM1 in the cytosol. rxn06760 (EC 3.2.1.18), no gene assigned.
- H2O + GM1 -> Galactose + GM2 in the cytosol. D-Galactosyl-N-acetyl-D-galactosaminyl-(N-acetylneuraminyl)-D- (EC 3.2.1.23), no gene assigned.
- H2O + GM2 -> Neu5Ac + GA2 in the cytosol. rxn06752 (EC 3.2.1.18), no gene assigned.
- H2O + Cyanoglycoside -> D-Glucose + Cyanohydrin in the cytosol. Cyanoglycoside glucohydrolase (EC 3.2.1.21), no gene assigned.
- UDP-glucose + 1,2-Diacyl-3-O-(alpha-D-glucopyranosyl)-sn-glycerol <-> UDP + Glcalpha1->2Glcalpha1->3acyl2Gro in the cytosol. UDP-glucose:1,2-diacyl-3-O-(alpha-D-glucopyranosyl)-sn-glycerol (EC 2.4.1.208), no gene assigned.
- cis-3-Chloro-2-propene-1-ol -> 2 H+ + cis-3-Chloroallyl aldehyde in the cytosol. rxn06889 (EC 1.1.1.1), no gene assigned.
- H2O + Formyl-L-methionyl peptide <-> Formate + H+ + Methionyl peptide in the cytosol. Formyl-L-methionyl peptide amidohydrolase (EC 3.5.1.88), no gene assigned.
- 2 H+ + O2- + Reduced rubredoxin <-> H2O2 + Oxidized rubredoxin in the cytosol. rubredoxin:superoxide oxidoreductase (EC 1.15.1.2), no gene assigned.
- H2O + Amide -> NH3 + Carboxylic acid in the cytosol. rxn07056 (EC 3.5.1.1, 3.5.1.2, 3.5.1.3, 3.5.1.4, 3.5.1.5, 3.5.1.6, 3.5.1.12, 3.5.1.19, 3.5.1.20, 3.5.1.29, 3.5.1.30, 3.5.1.35, 3.5.1.38, 3.5.1.42, 3.5.1.43, 3.5.1.44), no gene assigned.
- NAD + n-Alkanal <-> NADH + H+ + Alk-2-enal in the cytosol. n-alkanal:NAD+ 2-oxidoreductase (EC 1.3.1.74), no gene assigned.
- NADP + n-Alkanal <-> NADPH + H+ + Alk-2-enal in the cytosol. n-alkanal:NADP+ 2-oxidoreductase (EC 1.3.1.74), no gene assigned.
- NADH + H+ + Chinone -> NAD + Quinol in the cytosol. NADH:quinone oxidoreductase (EC 1.6.5.2), no gene assigned.
- 2 GTP <-> 2 PPi + cdiGMP in the cytosol. rxn07846 (EC 4.6.1.-), no gene assigned.
- H2O + cdiGMP <-> 5'-Phosphoguanylyl(3'->5')guanosine in the cytosol. cyclic bis(3->5')diguanylate 3-guanylylhydrolase (EC 3.1.4.52), no gene assigned.
- NADPH + H+ + 3-oxo-cis-dodec-5-enoyl-[acyl-carrier protein] -> NADP + (R)-3-hydroxy-cis-dodec-5-enoyl-[acyl-carrier protein] in the cytosol. 3-oxoacyl-[acyl-carrier-protein] reductase (n-C12:1) (EC 1.1.1.100), no gene assigned.
- NADPH + H+ + 3-oxo-cis-myristol-7-eoyl-[acyl-carrier protein] -> NADP + (R)-3-hydroxy-cis-myristol-7-eoyl-[acyl-carrier protein] in the cytosol. 3-oxoacyl-[acyl-carrier-protein] reductase (n-C14:1) (EC 1.1.1.100), no gene assigned.
- NADPH + H+ + 3-oxo-cis-palm-9-eoyl-[acyl-carrier protein] -> NADP + (R)-3-hydroxy-cis-palm-9-eoyl-[acyl-carrier protein] in the cytosol. 3-oxoacyl-[acyl-carrier-protein] reductase (n-C16:1) (EC 1.1.1.100), no gene assigned.
- NADPH + H+ + 3-Oxooctadecanoyl-[acyl-carrier protein] -> NADP + R-3-Hydroxyoctadecanoyl-acyl-carrierprotein- in the cytosol. 3-oxoacyl-[acyl-carrier-protein] reductase (n-C18:0) (EC 1.1.1.100), no gene assigned.
- NADPH + H+ + 3-oxo-cis-vacc-11-enoyl-[acyl-carrier protein] -> NADP + (R)-3-hydroxy-cis-vacc-11-enoyl-[acyl-carrier protein] in the cytosol. 3-oxoacyl-[acyl-carrier-protein] reductase (n-C18:1) (EC 1.1.1.100), no gene assigned.
- NADPH + H+ + Acetoacetyl-ACP -> NADP + (R)-3-Hydroxyacyl-[acyl-carrier protein] in the cytosol. 3-oxoacyl-[acyl-carrier-protein] reductase (n-C4:0) (EC 1.1.1.100), no gene assigned.
- H2O + Arbutin-6P -> D-glucose-6-phosphate + Quinol in the cytosol. Arbutin 6-phosphate glucohydrolase (EC 3.2.1.86), no gene assigned.
- H2O + NAD + AIR -> NADH + 2 Formate + 4 H+ + 4-Amino-5-phosphomethyl-2-methylpyrimidine in the cytosol. 4-amino-2-methyl-5-phosphomethylpyrimidine synthetase, no gene assigned.